Pathway: Spliceosome - Aptenodytes forsteri (emperor penguin)
KEGG pathway afor03040
Organism: Aptenodytes forsteri (emperor penguin) (Eukaryotes > Animals > Birds > other Neoaves)
Genes are placed on KEGG's reference pathway by orthology. The organism may not use every step.
Only part of this genome's gene assignments is listed here.
Class: Genetic Information Processing > Transcription

After transcription, eukaryotic mRNA precursors contain protein-coding exons and noncoding introns. In the following splicing, introns are excised and exons are joined by a macromolecular complex, the spliceosome. The standard spliceosome is made up of five small nuclear ribonucleoproteins (snRNPs), U1, U2, U4, U5, and U6 snRNPs, and several spliceosome-associated proteins (SAPs). Spliceosomes are not a simple stable complex, but a dynamic family of particles that assemble on the mRNA precursor and help fold it into a conformation that allows transesterification to proceed. Various spliceosome forms (e.g. A-, B- and C-complexes) have been identified.

Genes
  HSPA8 (103900586): heat shock cognate 71 kDa protein [K03283]
  SNW1 (103900283): SNW domain-containing protein 1 [K06063]
  PPIE (103903565): peptidyl-prolyl isomerase E (cyclophilin E) [K09564; EC 5.2.1.8]
  PPIH (103907066): peptidyl-prolyl isomerase H (cyclophilin H) [K09567; EC 5.2.1.8]
  PRPF19 (103895614): pre-mRNA-processing factor 19 [K10599; EC 2.3.2.27]
  SNRPB (103899125): small nuclear ribonucleoprotein B and B' [K11086]
  SNRPD1 (103908078): small nuclear ribonucleoprotein D1 [K11087]
  SNRPD3 (103899499): small nuclear ribonucleoprotein D3 [K11088]
  SNRPA1 (103907326): U2 small nuclear ribonucleoprotein A' [K11092]
  SNRPB2 (103901627): U2 small nuclear ribonucleoprotein B'' [K11094]
  SNRPC (103893719): U1 small nuclear ribonucleoprotein C [K11095]
  SNRPE (109279276): small nuclear ribonucleoprotein E [K11097]
  LSM3 (103903353): U6 snRNA-associated Sm-like protein LSm3 [K12622]
  LSM4 (103899357): U6 snRNA-associated Sm-like protein LSm4 [K12623]
  LSM5 (103894151): U6 snRNA-associated Sm-like protein LSm5 [K12624]
  LSM6 (103899737): U6 snRNA-associated Sm-like protein LSm6 [K12625]
  LSM7 (103903187): U6 snRNA-associated Sm-like protein LSm7 [K12626]
  LSM8 (103905221): U6 snRNA-associated Sm-like protein LSm8 [K12627]
  PRPF4 (103902566): U4/U6 small nuclear ribonucleoprotein PRP4 [K12662]
  HNRNPA3 (103898350): heterogeneous nuclear ribonucleoprotein A1/A3 [K12741]
  DDX46 (103904580): ATP-dependent RNA helicase DDX46/PRP5 [K12811; EC 5.6.2.7]
  DHX38 (103907287): pre-mRNA-splicing factor ATP-dependent RNA helicase DHX38/PRP16 [K12815; EC 5.6.2.6]
  CDC40 (103907098): pre-mRNA-processing factor 17 [K12816]
  PRPF18 (103904159): pre-mRNA-splicing factor 18 [K12817]
  DHX8 (103901980): ATP-dependent RNA helicase DHX8/PRP22 [K12818; EC 5.6.2.6]
  SLU7 (103904294): pre-mRNA-processing factor SLU7 [K12819]
  DHX15 (103893244): pre-mRNA-splicing factor ATP-dependent RNA helicase DHX15/PRP43 [K12820; EC 5.6.2.6]
  PRPF40A (103893862): pre-mRNA-processing factor 40 [K12821]
  RBM25 (103898890): RNA-binding protein 25 [K12822]
  DDX5 (103905925): ATP-dependent RNA helicase DDX5/DBP2 [K12823; EC 5.6.2.7]
  TCERG1 (103904467): transcription elongation regulator 1 [K12824]
  SF3A1 (103896511): splicing factor 3A subunit 1 [K12825]
  SF3A2 (103903629): splicing factor 3A subunit 2 [K12826]
  SF3A3 (103903573): splicing factor 3A subunit 3 [K12827]
  SF3B1 (103903480): splicing factor 3B subunit 1 isoform X1 [K12828]
  SF3B3 (103908411): splicing factor 3B subunit 3 [K12830]
  SF3B4 (103898794): splicing factor 3B subunit 4 [K12831]
  SF3B6 (103894471): pre-mRNA branch site protein p14 [K12833]
  PHF5A (103907779): PHD finger-like domain-containing protein 5A [K12834]
  DDX42 (103906070): ATP-dependent RNA helicase DDX42 [K12835; EC 5.6.2.7]
  U2AF1 (103902018): splicing factor U2AF 35 kDa subunit [K12836]
  PUF60 (103895187): poly(U)-binding-splicing factor PUF60 [K12838]
  SMNDC1 (103897727): survival of motor neuron-related-splicing factor 30 [K12839]
  RBM17 (103908100): splicing factor 45 [K12840]
  CHERP (103902945): calcium homeostasis endoplasmic reticulum protein [K12841]
  U2SURP (103905149): U2-associated protein SR140 [K12842]
  PRPF3 (103893446): U4/U6 small nuclear ribonucleoprotein PRP3 [K12843]
  SNU13 (103907885): U4/U6 small nuclear ribonucleoprotein SNU13 [K12845]
  ZMAT2 (103899573): U4/U6.U5 tri-snRNP component SNU23 [K12848]
  PRPF38A (103905629): pre-mRNA-splicing factor 38A [K12849]
  PRPF38B (103902201): pre-mRNA-splicing factor 38B [K12850]
  EFTUD2 (103906036): 116 kDa U5 small nuclear ribonucleoprotein component [K12852]
  SNRNP200 (103903643): pre-mRNA-splicing helicase BRR2 [K12854; EC 5.6.2.6]
  PRPF6 (103894517): pre-mRNA-processing factor 6 [K12855]
  PRPF8 (103905819): pre-mRNA-processing factor 8 [K12856]
  SNRNP40 (103906406): Prp8 binding protein [K12857]
  DDX23 (103903429): ATP-dependent RNA helicase DDX23/PRP28 [K12858; EC 5.6.2.7]
  TXNL4A (103897212): U5 snRNP protein, DIM1 family [K12859]
  CDC5L (103906943): cell division cycle 5-like protein [K12860]
  BCAS2 (103893661): pre-mRNA-splicing factor SPF27 [K12861]
  PLRG1 (103902322): pleiotropic regulator 1 [K12862]
  CWC15 (103901247): protein CWC15 [K12863]
  CTNNBL1 (103899142): beta-catenin-like protein 1 [K12864]
  SYF2 (103896431): pre-mRNA-splicing factor SYF2 [K12868]
  CRNKL1 (103906512): crooked neck-like protein 1 [K12869]
  ISY1 (103905420): pre-mRNA-splicing factor ISY1 [K12870]
  CCDC12 (103900364): coiled-coil domain-containing protein 12 [K12871]
  RBM22 (103904559): pre-mRNA-splicing factor RBM22/SLT11 [K12872]
  BUD31 (103904891): bud site selection protein 31 [K12873]
  AQR (103908074): intron-binding protein aquarius [K12874]
  RBM8A (103893186): RNA-binding protein 8A [K12876]
  MAGOH (103905639): protein mago nashi [K12877]
  THOC1 (103904269): THO complex subunit 1 [K12878]
  THOC2 (103895691): THO complex subunit 2 [K12879]
  THOC3 (103904532): THO complex subunit 3 [K12880]
  NCBP1 (103903794): nuclear cap-binding protein subunit 1 [K12882]
  103901508: nuclear cap-binding protein subunit 2 [K12883]
  NCBP2 (103905866): nuclear cap-binding protein subunit 2 [K12883]
  RBMX (103905806): heterogeneous nuclear ribonucleoprotein G [K12885]
  HNRNPK (103903935): heterogeneous nuclear ribonucleoprotein K [K12886]
  HNRNPM (103900464): heterogeneous nuclear ribonucleoprotein M [K12887]
  HNRNPU (103896458): heterogeneous nuclear ribonucleoprotein U [K12888]
  SRSF1 (103898054): serine/arginine-rich splicing factor 1 [K12890]
  SRSF2 (103899086): serine/arginine-rich splicing factor 2/8 [K12891]
  SRSF3 (103908253): serine/arginine-rich splicing factor 3 [K12892]
  SRSF5 (103898902): serine/arginine-rich splicing factor 4/5/6 [K12893]
  SRSF6 (103902254): serine/arginine-rich splicing factor 4/5/6 [K12893]
  SRSF4 (103906411): serine/arginine-rich splicing factor 4/5/6 [K12893]
  TRA2A (103901199): transformer-2 protein [K12897]
  TRA2B (103903715): transformer-2 protein [K12897]
  SRSF10 (103896439): serine/arginine-rich splicing factor 10 [K12900]
  EIF4A3 (103895263): ATP-dependent RNA helicase [K13025; EC 5.6.2.7]
  BUD13 (103894149): pre-mRNA-splicing factor CWC26 [K13106]
  RBMX2 (103894122): RNA-binding motif protein, X-linked 2 [K13107]
  SNIP1 (103903580): smad nuclear-interacting protein 1 [K13108]
  THOC5 (103896492): THO complex subunit 5 [K13174]
  THOC7 (103903229): THO complex subunit 7 [K13176]
  CASC3 (103893448): protein CASC3 [K14323]
  CWC25 (103895311): pre-mRNA-splicing factor CWC25 [K28450]
  YJU2 (103900484): splicing factor YJU2 [K28527]
